LPS core biosynthesis in Leeuwenhoekiella blandensis MED217

Class: Bacterial outer membrane biogenesis. Proteins placed by automatic annotation (unreviewed entries).

Member: lipid IVA 3-deoxy-D-manno-octulosonic acid transferase (EC 2.4.99.12). Genes: MED217_01805 (A3XKS6)
  lipid IVA (E. coli) + CMP-3-deoxy-beta-D-manno-octulosonate = alpha-Kdo-(2->6)-lipid IVA (E. coli) + CMP + H(+) [RHEA:28066]
